Organism: Streptomyces lonarensis. Proteins placed by automatic annotation (unreviewed entries).

Sub-pathway: L-cysteine from L-homocysteine and L-serine
Step 1 of 2: cystathionine beta-synthase (EC 4.2.1.22). Genes: HCN56_04590 (A0A7X6CYF7)
  L-homocysteine + L-serine = L,L-cystathionine + H2O [RHEA:10112]

Pathway: L-cysteine biosynthesis (amino-acid biosynthesis) in Streptomyces lonarensis.
